Organism: Siccibacter colletis YSD YN2, genome GCF_025914095.1 (Gammaproteobacteria); 7 of 12 orthologous groups of one pathway present.

- ribA, GTP cyclohydrolase II (COG0807; EC 3.5.4.25): KFZ77_RS10655 (WP_264384163.1, 196 aa)
- RibD1, Diaminohydroxyphosphoribosylaminopyrimidine deaminase (COG0117; EC 3.5.4.26): KFZ77_RS04470 (WP_264386148.1, 367 aa)
- RibD2, 5-amino-6-(5-phosphoribosylamino)uracil reductase (COG1985; EC 1.1.1.193): KFZ77_RS04470 (WP_264386148.1, 367 aa)
- RibB, 3,4-dihydroxy-2-butanone 4-phosphate synthase (COG0108; EC 4.1.99.12): KFZ77_RS02945 (WP_031518747.1, 217 aa)
- RibE, 6,7-dimethyl-8-ribityllumazine synthase (COG0054; EC 2.5.1.78): KFZ77_RS04475 (WP_031524257.1, 156 aa)
- RibC, Riboflavin synthase (COG0307; EC 2.5.1.9): KFZ77_RS08305 (WP_264385959.1, 217 aa)
- RibF1, FAD synthase (COG0196; EC 2.7.7.2): KFZ77_RS03235 (WP_031518658.1, 308 aa)
Not found in this genome: gch3 (COG2429), ArfB (COG1402), RibCA (COG1731), RifK (COG1339), RibL (COG0615)

Pathway or system: Riboflavin/FAD biosynthesis.
